Organism: Photobacterium aquimaris. Proteins placed by automatic annotation (unreviewed entries).

Sub-pathway: KDO(2)-lipid A from CMP-3-deoxy-D-manno-octulosonate and lipid IV(A)
Step 3 of 4: Kdo2-lipid IVA acyltransferase (EC 2.3.1.241). Genes: htrB_1 (PAQU9191_00568, A0A1B8HZU6), htrB_2 (PAQU9191_00569, A0A1Y6KVG7)
  an alpha-Kdo-(2->4)-alpha-Kdo-(2->6)-lipid IVA + a fatty acyl-[ACP] = an alpha-Kdo-(2->4)-alpha-Kdo-(2->6)-(acyl)-lipid IVA + holo-[ACP] [RHEA:69396]
Step 4 of 4: acyl-Kdo2-lipid IVA acyltransferase (EC 2.3.1.243). Genes: msbB (PAQU9191_02914, A0A1Y6KZY4)
  an alpha-Kdo-(2->4)-alpha-Kdo-(2->6)-(acyl)-lipid IVA + a fatty acyl-[ACP] = an alpha-Kdo-(2->4)-alpha-Kdo-(2->6)-lipid A + holo-[ACP] [RHEA:69400]

Not placed at a step:
Other members. Genes: acpP_2 (PAQU9191_02042, A0A1A6U9H0)

Pathway: KDO(2)-lipid A biosynthesis (glycolipid biosynthesis) in Photobacterium aquimaris.
